Organism: Niastella caeni. Proteins placed by automatic annotation (unreviewed entries).

Sub-pathway: protein N(6)-(lipoyl)lysine from octanoyl-[acyl-carrier-protein]
Step 1 of 2: lipoyl(octanoyl) transferase (EC 2.3.1.181). Genes: lipB (FAM09_09025, A0A4S8HYW0)
  octanoyl-[ACP] + L-lysyl-[protein] = N(6)-octanoyl-L-lysyl-[protein] + holo-[ACP] + H(+) [RHEA:17665]
Step 2 of 2: lipoyl synthase (EC 2.8.1.8). Genes: lipA (FAM09_30295, A0A4S8H6M3)
  [[Fe-S] cluster scaffold protein carrying a second [4Fe-4S](2+) cluster] + N(6)-octanoyl-L-lysyl-[protein] + 2 oxidized [2Fe-2S]-[ferredoxin] + 2 S-adenosyl-L-methionine + 4 H(+) = [[Fe-S] cluster scaffold protein] + N(6)-[(R)-dihydrolipoyl]-L-lysyl-[protein] + 4 Fe(3+) + 2 hydrogen sulfide + 2 5'-deoxyadenosine + 2 L-methionine + 2 reduced [2Fe-2S]-[ferredoxin] [RHEA:16585]

Pathway: protein lipoylation via endogenous pathway (protein modification) in Niastella caeni.
